Pathway: Monobactam biosynthesis - Virgibacillus salarius
KEGG pathway vss00261
Organism: Virgibacillus salarius (Prokaryotes > Bacteria > Bacilli > Virgibacillus)
Derived from the reference map by orthology, which does not show that the pathway is active here.
Only part of this genome's gene assignments is listed here.
Class: Metabolism > Biosynthesis of other secondary metabolites

[Reactions]
Sulfate => Adenylyl sulfate. ATP + Sulfate <=> Diphosphate + Adenylyl sulfate (R00529, EC 2.7.7.4). Catalysed by sulfate adenylyltransferase: sat (PD280_07040).
Pyruvate + L-Aspartate 4-semialdehyde => (2S,4S)-4-Hydroxy-2,3,4,5-tetrahydrodipicolinate. L-Aspartate 4-semialdehyde + Pyruvate <=> (2S,4S)-4-Hydroxy-2,3,4,5-tetrahydrodipicolinate + H2O (R10147, EC 4.3.3.7). Catalysed by 4-hydroxy-tetrahydrodipicolinate synthase: dapA (PD280_10700), dapA (PD280_17775).

[Other genes on the map]
asd (PD280_17785): aspartate-semialdehyde dehydrogenase [K00133; EC 1.2.1.11]
